EMBL GEMs Hymenobacter terrenus MIMtkLc17: Mannan Metabolism
Organism: Hymenobacter terrenus MIMtkLc17
3 reactions and 1 gene.
The model file names no subsystems; reactions are grouped by the subsystem or pathway that their identifiers have in BiGG, VMH, KEGG or MetaCyc, so a group may be only a fragment of its pathway.

1. Mannase
   H2O + Mannotetraose -> D-Mannose + Mannotriose (beta-1,4)  (cytosol)
   Genes: WP_052732460.1

2. Mannase
   H2O + Mannotriose (beta-1,4) -> D-Mannose + Mannobiose (beta-1,4)  (cytosol)
   Genes: WP_052732460.1

3. Mannase
   H2O + Mannobiose (beta-1,4) -> 2 D-Mannose  (cytosol)
   Genes: WP_052732460.1